Fatty acid synthesis in Bradyrhizobium yuanmingense BR3267 (part 1 of 2)
Subsystem of AGORA2 Bradyrhizobium yuanmingense BR3267, a genome-scale metabolic model of Bradyrhizobium yuanmingense BR3267, version 2.01. It holds 157 reactions and 81 genes.

1. 2-methylpropionyl-ACPmalonyl-[acyl-carrier-protein] C-acyltransferase (decarboxylating), EC 2.3.1.41
   2-methylpropionyl-ACP,isobutyryl-ACP + H+ + Malonyl-[acyl-carrier protein] => 4-methyl-3-oxo-pentanoyl-ACP + acyl carrier protein + CO2  (cytosol)
   Genes: (AOQ72_RS04155 or AOQ72_RS23710 or AOQ72_RS22585) and AOQ72_RS29930

2. 4-methyl-3-oxo-pentanoyl-ACPNADP+ oxidoreductase, EC 1.1.1.100
   4-methyl-3-oxo-pentanoyl-ACP + H+ + NADPH <=> 4-methyl-3-hydroxy-pentanoyl-ACP + NADP+  (cytosol)
   Genes: AOQ72_RS24360 or AOQ72_RS21630 or AOQ72_RS12265 or AOQ72_RS18285 or AOQ72_RS33265 or AOQ72_RS06990 or AOQ72_RS12295 or AOQ72_RS11425 or AOQ72_RS23700 or AOQ72_RS02750 or AOQ72_RS09525 or AOQ72_RS10760 or AOQ72_RS29545 or AOQ72_RS11395 or AOQ72_RS05965 or AOQ72_RS05235 or AOQ72_RS18645

3. 3-methylbutanoyl-ACPmalonyl-[acyl-carrier-protein] C-acyltransferase (decarboxylating), EC 2.3.1.41
   3-methylbutanoyl-ACP,isovaleryl-ACP + H+ + Malonyl-[acyl-carrier protein] => 5-methyl-3-oxo-hexanoyl-ACP + acyl carrier protein + CO2  (cytosol)
   Genes: (AOQ72_RS23710 or AOQ72_RS04155 or AOQ72_RS22585) and AOQ72_RS29930

4. 5-methyl-3-oxo-hexanoyl-ACPNADP+ oxidoreductase, EC 1.1.1.100
   5-methyl-3-oxo-hexanoyl-ACP + H+ + NADPH <=> 5-methyl-3-hydroxy-hexanoyl-ACP + NADP+  (cytosol)
   Genes: AOQ72_RS18285 or AOQ72_RS33265 or AOQ72_RS11425 or AOQ72_RS06990 or AOQ72_RS12295 or AOQ72_RS21630 or AOQ72_RS12265 or AOQ72_RS24360 or AOQ72_RS05965 or AOQ72_RS05235 or AOQ72_RS18645 or AOQ72_RS23700 or AOQ72_RS11395 or AOQ72_RS09525 or AOQ72_RS02750 or AOQ72_RS10760 or AOQ72_RS29545

5. 5-methyl-3-hydroxy-hexanoyl-ACP hydro-lyase, EC 4.2.1.59
   5-methyl-3-hydroxy-hexanoyl-ACP => 5-methyl-trans-hex-2-enoyl-ACP + H2O  (cytosol)

6. 5mthex2eACP[c][e]:nad[c]P+ oxidoreductase (A-specific), EC 1.3.1.10
   5-methyl-trans-hex-2-enoyl-ACP + H+ + NADPH => 5-methyl-hexanoyl-ACP + NADP+  (cytosol)
   Genes: AOQ72_RS10065

7. 5-methyl-hexanoyl-ACPmalonyl-[acyl-carrier-protein] C-acyltransferase (decarboxylating), EC 2.3.1.41
   5-methyl-hexanoyl-ACP + H+ + Malonyl-[acyl-carrier protein] => 7-methyl-3-oxo-octanoyl-ACP + acyl carrier protein + CO2  (cytosol)
   Genes: (AOQ72_RS04155 or AOQ72_RS23710 or AOQ72_RS22585) and AOQ72_RS29930

8. 7-methyl-3-oxo-octanoyl-ACPNADP+ oxidoreductase, EC 1.1.1.100
   7-methyl-3-oxo-octanoyl-ACP + H+ + NADPH <=> 7-methyl-3-hydroxy-octanoyl-ACP + NADP+  (cytosol)
   Genes: AOQ72_RS06990 or AOQ72_RS12295 or AOQ72_RS11425 or AOQ72_RS18285 or AOQ72_RS33265 or AOQ72_RS24360 or AOQ72_RS21630 or AOQ72_RS12265 or AOQ72_RS05235 or AOQ72_RS18645 or AOQ72_RS05965 or AOQ72_RS09525 or AOQ72_RS02750 or AOQ72_RS29545 or AOQ72_RS10760 or AOQ72_RS11395 or AOQ72_RS23700

9. 7-methyl-3-hydroxy-octanoyl-ACP hydro-lyase, EC 4.2.1.59
   7-methyl-3-hydroxy-octanoyl-ACP => 7-methyl-trans-oct-2-enoyl-ACP + H2O  (cytosol)

10. 7mtoct2eACP[c][e]:nad[c]P+ oxidoreductase (A-specific), EC 1.3.1.10
   7-methyl-trans-oct-2-enoyl-ACP + H+ + NADPH => 7-methyl-octanoyl-ACP + NADP+  (cytosol)
   Genes: AOQ72_RS10065

11. 7-methyl-octanoyl-ACPmalonyl-[acyl-carrier-protein] C-acyltransferase (decarboxylating), EC 2.3.1.41
   7-methyl-octanoyl-ACP + H+ + Malonyl-[acyl-carrier protein] => 9-methyl-3-oxo-decanoyl-ACP + acyl carrier protein + CO2  (cytosol)
   Genes: (AOQ72_RS23710 or AOQ72_RS04155 or AOQ72_RS22585) and AOQ72_RS29930

12. 9-methyl-3-oxo-decanoyl-ACPNADP+ oxidoreductase, EC 1.1.1.100
   9-methyl-3-oxo-decanoyl-ACP + H+ + NADPH <=> 9-methyl-3-hydroxy-decanoyl-ACP + NADP+  (cytosol)
   Genes: AOQ72_RS23700 or AOQ72_RS09525 or AOQ72_RS02750 or AOQ72_RS29545 or AOQ72_RS10760 or AOQ72_RS11395 or AOQ72_RS05965 or AOQ72_RS18645 or AOQ72_RS05235 or AOQ72_RS24360 or AOQ72_RS21630 or AOQ72_RS12265 or AOQ72_RS18285 or AOQ72_RS33265 or AOQ72_RS12295 or AOQ72_RS06990 or AOQ72_RS11425

13. 9-methyl-3-hydroxy-decanoyl-ACP hydro-lyase, EC 4.2.1.59
   9-methyl-3-hydroxy-decanoyl-ACP => 9-methyl-trans-dec-2-enoyl-ACP + H2O  (cytosol)

14. 9mtdec2eACP[c][e]:nad[c]P+ oxidoreductase (A-specific, EC 1.3.1.10
   9-methyl-trans-dec-2-enoyl-ACP + H+ + NADPH => 9-methyl-decanoyl-ACP + NADP+  (cytosol)
   Genes: AOQ72_RS10065

15. 9-methyl-decanoyl-ACPmalonyl-[acyl-carrier-protein] C-acyltransferase (decarboxylating), EC 2.3.1.41
   9-methyl-decanoyl-ACP + H+ + Malonyl-[acyl-carrier protein] => 11-methyl-3-oxo-dodecanoyl-ACP + acyl carrier protein + CO2  (cytosol)
   Genes: (AOQ72_RS22585 or AOQ72_RS23710 or AOQ72_RS04155) and AOQ72_RS29930

16. 11-methyl-3-oxo-dodecanoyl-ACPNADP+ oxidoreductase, EC 1.1.1.100
   11-methyl-3-oxo-dodecanoyl-ACP + H+ + NADPH <=> 11-methyl-3-hydroxy-dodecanoyl-ACP + NADP+  (cytosol)
   Genes: AOQ72_RS23700 or AOQ72_RS09525 or AOQ72_RS02750 or AOQ72_RS29545 or AOQ72_RS10760 or AOQ72_RS11395 or AOQ72_RS05965 or AOQ72_RS05235 or AOQ72_RS18645 or AOQ72_RS24360 or AOQ72_RS21630 or AOQ72_RS12265 or AOQ72_RS18285 or AOQ72_RS33265 or AOQ72_RS06990 or AOQ72_RS12295 or AOQ72_RS11425

17. 11-methyl-3-hydroxy-dodecanoyl-ACP hydro-lyase, EC 4.2.1.59
   11-methyl-3-hydroxy-dodecanoyl-ACP => 11-methyl-trans-dodec-2-enoyl-ACP + H2O  (cytosol)

18. 11mtddec2eACP[c][e]:nad[c]P+ oxidoreductase (A-specific), EC 1.3.1.10
   11-methyl-trans-dodec-2-enoyl-ACP + H+ + NADPH => 11-methyl-dodecanoyl-ACP + NADP+  (cytosol)
   Genes: AOQ72_RS10065

19. 11-methyl-dodecanoyl-ACPmalonyl-[acyl-carrier-protein] C-acyltransferase (decarboxylating), EC 2.3.1.41
   11-methyl-dodecanoyl-ACP + H+ + Malonyl-[acyl-carrier protein] => 13-methyl-3-oxo-tetra-decanoyl-ACP + acyl carrier protein + CO2  (cytosol)
   Genes: AOQ72_RS29930 and (AOQ72_RS22585 or AOQ72_RS04155 or AOQ72_RS23710)

20. 13-methyl-3-oxo-tetra-decanoyl-ACPNADP+ oxidoreductase, EC 1.1.1.100
   13-methyl-3-oxo-tetra-decanoyl-ACP + H+ + NADPH <=> 13-methyl-3-hydroxy-tetra-decanoyl-ACP + NADP+  (cytosol)
   Genes: AOQ72_RS11395 or AOQ72_RS10760 or AOQ72_RS29545 or AOQ72_RS09525 or AOQ72_RS02750 or AOQ72_RS23700 or AOQ72_RS05235 or AOQ72_RS18645 or AOQ72_RS05965 or AOQ72_RS12265 or AOQ72_RS21630 or AOQ72_RS24360 or AOQ72_RS11425 or AOQ72_RS06990 or AOQ72_RS12295 or AOQ72_RS33265 or AOQ72_RS18285

21. 13-methyl-3-hydroxy-tetra-decanoyl-ACP hydro-lyase, EC 4.2.1.59
   13-methyl-3-hydroxy-tetra-decanoyl-ACP => 13-methyl-trans-tetra-dec-2-enoyl-ACP + H2O  (cytosol)

22. 13mtmrs2eACP[c][e]:nad[c]P+ oxidoreductase (A-specific), EC 1.3.1.10
   13-methyl-trans-tetra-dec-2-enoyl-ACP + H+ + NADPH => 13-methyl-tetra-decanoyl-ACP + NADP+  (cytosol)
   Genes: AOQ72_RS10065

23. 13-methyl-tetra-decanoyl-ACPmalonyl-[acyl-carrier-protein] C-acyltransferase (decarboxylating), EC 2.3.1.41
   13-methyl-tetra-decanoyl-ACP + H+ + Malonyl-[acyl-carrier protein] => 15-methyl-3-oxo-hexa-decanoyl-ACP + acyl carrier protein + CO2  (cytosol)
   Genes: AOQ72_RS29930 and (AOQ72_RS23710 or AOQ72_RS04155 or AOQ72_RS22585)

24. 15-methyl-3-oxo-hexa-decanoyl-ACPNADP+ oxidoreductase, EC 1.1.1.100
   15-methyl-3-oxo-hexa-decanoyl-ACP + H+ + NADPH <=> 15-methyl-3-hydroxy-hexa-decanoyl-ACP + NADP+  (cytosol)
   Genes: AOQ72_RS05965 or AOQ72_RS05235 or AOQ72_RS18645 or AOQ72_RS23700 or AOQ72_RS11395 or AOQ72_RS02750 or AOQ72_RS09525 or AOQ72_RS29545 or AOQ72_RS10760 or AOQ72_RS18285 or AOQ72_RS33265 or AOQ72_RS11425 or AOQ72_RS06990 or AOQ72_RS12295 or AOQ72_RS21630 or AOQ72_RS12265 or AOQ72_RS24360

25. 15-methyl-3-hydroxy-hexa-decanoyl-ACP hydro-lyase, EC 4.2.1.59
   15-methyl-3-hydroxy-hexa-decanoyl-ACP => 15-methyl-trans-hexa-dec-2-enoyl-ACP + H2O  (cytosol)

26. 15mtpalm2eACP[c][e]:nad[c]P+ oxidoreductase (A-specific), EC 1.3.1.10
   15-methyl-trans-hexa-dec-2-enoyl-ACP + H+ + NADPH => 15-methyl-hexa-decanoyl-ACP + NADP+  (cytosol)
   Genes: AOQ72_RS10065

27. 15-methyl-trans-hexa-dec-2-enoyl-ACPNAD+ oxidoreductase (A-specific), EC 1.3.1.9
   15-methyl-trans-hexa-dec-2-enoyl-ACP + H+ + NADH => 15-methyl-hexa-decanoyl-ACP + NAD+  (cytosol)
   Genes: AOQ72_RS07960 or AOQ72_RS15235 or AOQ72_RS25615

28. 13-methyl-trans-tetra-dec-2-enoyl-ACPNAD+ oxidoreductase (A-specific), EC 1.3.1.9
   13-methyl-trans-tetra-dec-2-enoyl-ACP + H+ + NADH => 13-methyl-tetra-decanoyl-ACP + NAD+  (cytosol)
   Genes: AOQ72_RS07960 or AOQ72_RS25615 or AOQ72_RS15235

29. 11-methyl-trans-dodec-2-enoyl-ACPNAD+ oxidoreductase (A-specific), EC 1.3.1.9
   11-methyl-trans-dodec-2-enoyl-ACP + H+ + NADH => 11-methyl-dodecanoyl-ACP + NAD+  (cytosol)
   Genes: AOQ72_RS25615 or AOQ72_RS15235 or AOQ72_RS07960

30. 9-methyl-trans-dec-2-enoyl-ACPNAD+ oxidoreductase (A-specific), EC 1.3.1.9
   9-methyl-trans-dec-2-enoyl-ACP + H+ + NADH => 9-methyl-decanoyl-ACP + NAD+  (cytosol)
   Genes: AOQ72_RS07960 or AOQ72_RS25615 or AOQ72_RS15235

31. 7-methyl-trans-oct-2-enoyl-ACPNAD+ oxidoreductase (A-specific), EC 1.3.1.9
   7-methyl-trans-oct-2-enoyl-ACP + H+ + NADH => 7-methyl-octanoyl-ACP + NAD+  (cytosol)
   Genes: AOQ72_RS15235 or AOQ72_RS25615 or AOQ72_RS07960

32. 5-methyl-trans-hex-2-enoyl-ACPNAD+ oxidoreductase (A-specific), EC 1.3.1.9
   5-methyl-trans-hex-2-enoyl-ACP + H+ + NADH => 5-methyl-hexanoyl-ACP + NAD+  (cytosol)
   Genes: AOQ72_RS07960 or AOQ72_RS25615 or AOQ72_RS15235

33. 4-methyl-3-oxo-hexanoyl-ACPmalonyl-[acyl-carrier-protein] C-acyltransferase (decarboxylating), EC 2.3.1.41
   2-methylbutanoyl-ACP,2-methylbutyryl-ACP + H+ + Malonyl-[acyl-carrier protein] => 4-methyl-3-oxo-hexanoyl-ACP + acyl carrier protein + CO2  (cytosol)
   Genes: AOQ72_RS29930 and (AOQ72_RS04155 or AOQ72_RS23710 or AOQ72_RS22585)

34. 4-methyl-3-oxo-hexanoyl-ACPNADP+ oxidoreductase, EC 1.1.1.100
   4-methyl-3-oxo-hexanoyl-ACP + H+ + NADPH <=> 4-methyl-3-hydroxy-hexanoyl-ACP + NADP+  (cytosol)
   Genes: AOQ72_RS12265 or AOQ72_RS21630 or AOQ72_RS24360 or AOQ72_RS33265 or AOQ72_RS18285 or AOQ72_RS11425 or AOQ72_RS06990 or AOQ72_RS12295 or AOQ72_RS23700 or AOQ72_RS11395 or AOQ72_RS29545 or AOQ72_RS10760 or AOQ72_RS02750 or AOQ72_RS09525 or AOQ72_RS05965 or AOQ72_RS05235 or AOQ72_RS18645

35. 4-methyl-3-hydroxy-hexanoyl-ACP hydro-lyase, EC 4.2.1.59
   4-methyl-3-hydroxy-hexanoyl-ACP => 4-methyl-trans-hex-2-enoyl-ACP + H2O  (cytosol)

36. 4mthex2eACP[c][e]:nad[c]P+ oxidoreductase (A-specific), EC 1.3.1.10
   4-methyl-trans-hex-2-enoyl-ACP + H+ + NADPH => 4-methyl-hexanoyl-ACP + NADP+  (cytosol)
   Genes: AOQ72_RS10065

37. 4-methyl-hexanoyl-ACPmalonyl-[acyl-carrier-protein] C-acyltransferase (decarboxylating), EC 2.3.1.41
   4-methyl-hexanoyl-ACP + H+ + Malonyl-[acyl-carrier protein] => 6-methyl-3-oxo-octanoyl-ACP + acyl carrier protein + CO2  (cytosol)
   Genes: (AOQ72_RS04155 or AOQ72_RS23710 or AOQ72_RS22585) and AOQ72_RS29930

38. 6-methyl-3-oxo-octanoyl-ACPNADP+ oxidoreductase, EC 1.1.1.100
   6-methyl-3-oxo-octanoyl-ACP + H+ + NADPH <=> 6-methyl-3-hydroxy-octanoyl-ACP + NADP+  (cytosol)
   Genes: AOQ72_RS11395 or AOQ72_RS29545 or AOQ72_RS10760 or AOQ72_RS09525 or AOQ72_RS02750 or AOQ72_RS23700 or AOQ72_RS05235 or AOQ72_RS18645 or AOQ72_RS05965 or AOQ72_RS12265 or AOQ72_RS21630 or AOQ72_RS24360 or AOQ72_RS11425 or AOQ72_RS06990 or AOQ72_RS12295 or AOQ72_RS33265 or AOQ72_RS18285

39. 6-methyl-3-hydroxy-octanoyl-ACP hydro-lyase, EC 4.2.1.59
   6-methyl-3-hydroxy-octanoyl-ACP => 6-methyl-trans-oct-2-enoyl-ACP + H2O  (cytosol)

40. 6mtoct2eACP[c][e]:nad[c]P+ oxidoreductase (A-specific), EC 1.3.1.10
   6-methyl-trans-oct-2-enoyl-ACP + H+ + NADPH => 6-methyl-octanoyl-ACP + NADP+  (cytosol)
   Genes: AOQ72_RS10065

41. 6-methyl-octanoyl-ACPmalonyl-[acyl-carrier-protein] C-acyltransferase (decarboxylating), EC 2.3.1.41
   6-methyl-octanoyl-ACP + H+ + Malonyl-[acyl-carrier protein] => 8-methyl-3-oxo-decanoyl-ACP + acyl carrier protein + CO2  (cytosol)
   Genes: AOQ72_RS29930 and (AOQ72_RS22585 or AOQ72_RS23710 or AOQ72_RS04155)

42. 8-methyl-3-oxo-decanoyl-ACPNADP+ oxidoreductase, EC 1.1.1.100
   8-methyl-3-oxo-decanoyl-ACP + H+ + NADPH <=> 8-methyl-3-hydroxy-decanoyl-ACP + NADP+  (cytosol)
   Genes: AOQ72_RS23700 or AOQ72_RS09525 or AOQ72_RS02750 or AOQ72_RS29545 or AOQ72_RS10760 or AOQ72_RS11395 or AOQ72_RS05965 or AOQ72_RS05235 or AOQ72_RS18645 or AOQ72_RS24360 or AOQ72_RS21630 or AOQ72_RS12265 or AOQ72_RS18285 or AOQ72_RS33265 or AOQ72_RS06990 or AOQ72_RS12295 or AOQ72_RS11425

43. 8-methyl-3-hydroxy-decanoyl-ACP hydro-lyase, EC 4.2.1.59
   8-methyl-3-hydroxy-decanoyl-ACP => 8-methyl-trans-dec-2-enoyl-ACP + H2O  (cytosol)

44. 8mtdec2eACP[c][e]:nad[c]P+ oxidoreductase (A-specific), EC 1.3.1.10
   8-methyl-trans-dec-2-enoyl-ACP + H+ + NADPH => 8-methyl-decanoyl-ACP + NADP+  (cytosol)
   Genes: AOQ72_RS10065

45. 8-methyl-decanoyl-ACPmalonyl-[acyl-carrier-protein] C-acyltransferase (decarboxylating), EC 2.3.1.41
   8-methyl-decanoyl-ACP + H+ + Malonyl-[acyl-carrier protein] => 10-methyl-3-oxo-dodecanoyl-ACP + acyl carrier protein + CO2  (cytosol)
   Genes: AOQ72_RS29930 and (AOQ72_RS22585 or AOQ72_RS23710 or AOQ72_RS04155)

46. 10-methyl-3-oxo-dodecanoyl-ACPNADP+ oxidoreductase, EC 1.1.1.100
   10-methyl-3-oxo-dodecanoyl-ACP + H+ + NADPH <=> 10-methyl-3-hydroxy-dodecanoyl-ACP + NADP+  (cytosol)
   Genes: AOQ72_RS18645 or AOQ72_RS05235 or AOQ72_RS05965 or AOQ72_RS29545 or AOQ72_RS10760 or AOQ72_RS02750 or AOQ72_RS09525 or AOQ72_RS11395 or AOQ72_RS23700 or AOQ72_RS12295 or AOQ72_RS06990 or AOQ72_RS11425 or AOQ72_RS33265 or AOQ72_RS18285 or AOQ72_RS24360 or AOQ72_RS12265 or AOQ72_RS21630

47. 10-methyl-3-hydroxy-dodecanoyl-ACP hydro-lyase, EC 4.2.1.59
   10-methyl-3-hydroxy-dodecanoyl-ACP => 10-methyl-trans-dodec-2-enoyl-ACP + H2O  (cytosol)

48. 10mtddec2eACP[c][e]:nad[c]P+ oxidoreductase (A-specific), EC 1.3.1.10
   10-methyl-trans-dodec-2-enoyl-ACP + H+ + NADPH => 10-methyl-dodecanoyl-ACP + NADP+  (cytosol)
   Genes: AOQ72_RS10065

49. 10-methyl-dodecanoyl-ACPmalonyl-[acyl-carrier-protein] C-acyltransferase (decarboxylating), EC 2.3.1.41
   10-methyl-dodecanoyl-ACP + H+ + Malonyl-[acyl-carrier protein] => 12-methyl-3-oxo-tetra-decanoyl-ACP + acyl carrier protein + CO2  (cytosol)
   Genes: AOQ72_RS29930 and (AOQ72_RS04155 or AOQ72_RS23710 or AOQ72_RS22585)

50. 12-methyl-3-oxo-tetra-decanoyl-ACPNADP+ oxidoreductase, EC 1.1.1.100
   12-methyl-3-oxo-tetra-decanoyl-ACP + H+ + NADPH <=> 12-methyl-3-hydroxy-tetra-decanoyl-ACP + NADP+  (cytosol)
   Genes: AOQ72_RS23700 or AOQ72_RS09525 or AOQ72_RS02750 or AOQ72_RS10760 or AOQ72_RS29545 or AOQ72_RS11395 or AOQ72_RS05965 or AOQ72_RS18645 or AOQ72_RS05235 or AOQ72_RS24360 or AOQ72_RS21630 or AOQ72_RS12265 or AOQ72_RS18285 or AOQ72_RS33265 or AOQ72_RS06990 or AOQ72_RS12295 or AOQ72_RS11425

51. 12-methyl-3-hydroxy-tetra-decanoyl-ACP hydro-lyase, EC 4.2.1.59
   12-methyl-3-hydroxy-tetra-decanoyl-ACP => 12-methyl-trans-tetra-dec-2-enoyl-ACP + H2O  (cytosol)

52. 12mtmrs2eACP[c][e]:nad[c]P+ oxidoreductase (A-specific), EC 1.3.1.10
   12-methyl-trans-tetra-dec-2-enoyl-ACP + H+ + NADPH => 12-methyl-tetra-decanoyl-ACP + NADP+  (cytosol)
   Genes: AOQ72_RS10065

53. 12-methyl-tetra-decanoyl-ACPmalonyl-[acyl-carrier-protein] C-acyltransferase (decarboxylating), EC 2.3.1.41
   12-methyl-tetra-decanoyl-ACP + H+ + Malonyl-[acyl-carrier protein] => 14-methyl-3-oxo-hexa-decanoyl-ACP + acyl carrier protein + CO2  (cytosol)
   Genes: AOQ72_RS29930 and (AOQ72_RS04155 or AOQ72_RS23710 or AOQ72_RS22585)

54. 14-methyl-3-oxo-hexa-decanoyl-ACPNADP+ oxidoreductase, EC 1.1.1.100
   14-methyl-3-oxo-hexa-decanoyl-ACP + H+ + NADPH <=> 14-methyl-3-hydroxy-hexa-decanoyl-ACP + NADP+  (cytosol)
   Genes: AOQ72_RS05235 or AOQ72_RS18645 or AOQ72_RS05965 or AOQ72_RS11395 or AOQ72_RS10760 or AOQ72_RS29545 or AOQ72_RS09525 or AOQ72_RS02750 or AOQ72_RS23700 or AOQ72_RS11425 or AOQ72_RS12295 or AOQ72_RS06990 or AOQ72_RS33265 or AOQ72_RS18285 or AOQ72_RS12265 or AOQ72_RS21630 or AOQ72_RS24360

55. 14-methyl-3-hydroxy-hexa-decanoyl-ACP hydro-lyase, EC 4.2.1.59
   14-methyl-3-hydroxy-hexa-decanoyl-ACP => 14-methyl-trans-hexa-dec-2-enoyl-ACP + H2O  (cytosol)

56. 14mtpalm2eACP[c][e]:nad[c]P+ oxidoreductase (A-specific), EC 1.3.1.10
   14-methyl-trans-hexa-dec-2-enoyl-ACP + H+ + NADPH => 14-methyl-hexa-decanoyl-ACP + NADP+  (cytosol)
   Genes: AOQ72_RS10065

57. 14-methyl-trans-hexa-dec-2-enoyl-ACPNAD+ oxidoreductase (A-specific), EC 1.3.1.9
   14-methyl-trans-hexa-dec-2-enoyl-ACP + H+ + NADH => 14-methyl-hexa-decanoyl-ACP + NAD+  (cytosol)
   Genes: AOQ72_RS07960 or AOQ72_RS25615 or AOQ72_RS15235

58. 12-methyl-trans-tetra-dec-2-enoyl-ACPNAD+ oxidoreductase (A-specific), EC 1.3.1.9
   12-methyl-trans-tetra-dec-2-enoyl-ACP + H+ + NADH => 12-methyl-tetra-decanoyl-ACP + NAD+  (cytosol)
   Genes: AOQ72_RS15235 or AOQ72_RS25615 or AOQ72_RS07960

59. 10-methyl-trans-dodec-2-enoyl-ACPNAD+ oxidoreductase (A-specific), EC 1.3.1.9
   10-methyl-trans-dodec-2-enoyl-ACP + H+ + NADH => 10-methyl-dodecanoyl-ACP + NAD+  (cytosol)
   Genes: AOQ72_RS07960 or AOQ72_RS15235 or AOQ72_RS25615

60. 8-methyl-trans-dec-2-enoyl-ACPNAD+ oxidoreductase (A-specific), EC 1.3.1.9
   8-methyl-trans-dec-2-enoyl-ACP + H+ + NADH => 8-methyl-decanoyl-ACP + NAD+  (cytosol)
   Genes: AOQ72_RS07960 or AOQ72_RS25615 or AOQ72_RS15235

61. 6-methyl-trans-oct-2-enoyl-ACPNAD+ oxidoreductase (A-specific), EC 1.3.1.9
   6-methyl-trans-oct-2-enoyl-ACP + H+ + NADH => 6-methyl-octanoyl-ACP + NAD+  (cytosol)
   Genes: AOQ72_RS07960 or AOQ72_RS15235 or AOQ72_RS25615

62. 4-methyl-trans-hex-2-enoyl-ACPNAD+ oxidoreductase (A-specific), EC 1.3.1.9
   4-methyl-trans-hex-2-enoyl-ACP + H+ + NADH => 4-methyl-hexanoyl-ACP + NAD+  (cytosol)
   Genes: AOQ72_RS07960 or AOQ72_RS25615 or AOQ72_RS15235

63. 10mtundec2eACP[c][e]:nad[c]P+ oxidoreductase (A-specific), EC 1.3.1.10
   10-methyl-trans-undec-2-enoyl-ACP + H+ + NADPH => 10-methyl-undecanoyl-ACP + NADP+  (cytosol)
   Genes: AOQ72_RS10065

64. 10-methyl-undecanoyl-ACPmalonyl-[acyl-carrier-protein] C-acyltransferase (decarboxylating), EC 2.3.1.41
   10-methyl-undecanoyl-ACP + H+ + Malonyl-[acyl-carrier protein] => 12-methyl-3-oxo-tridecanoyl-ACP + acyl carrier protein + CO2  (cytosol)
   Genes: AOQ72_RS29930 and (AOQ72_RS23710 or AOQ72_RS04155 or AOQ72_RS22585)

65. 12-methyl-3-oxo-tridecanoyl-ACPNADP+ oxidoreductase, EC 1.1.1.100
   12-methyl-3-oxo-tridecanoyl-ACP + H+ + NADPH <=> 12-methyl-3-hydroxy-tridecanoyl-ACP + NADP+  (cytosol)
   Genes: AOQ72_RS06990 or AOQ72_RS12295 or AOQ72_RS11425 or AOQ72_RS18285 or AOQ72_RS33265 or AOQ72_RS24360 or AOQ72_RS21630 or AOQ72_RS12265 or AOQ72_RS05235 or AOQ72_RS18645 or AOQ72_RS05965 or AOQ72_RS02750 or AOQ72_RS09525 or AOQ72_RS10760 or AOQ72_RS29545 or AOQ72_RS11395 or AOQ72_RS23700

66. 10-methyl-trans-undec-2-enoyl-ACPNAD+ oxidoreductase (A-specific), EC 1.3.1.9
   10-methyl-trans-undec-2-enoyl-ACP + H+ + NADH => 10-methyl-undecanoyl-ACP + NAD+  (cytosol)
   Genes: AOQ72_RS07960 or AOQ72_RS15235 or AOQ72_RS25615

67. 12mttritec2eACP[c][e]:nad[c]P+ oxidoreductase (A-specific), EC 1.3.1.10
   12-methyl-trans-tridec-2-enoyl-ACP + H+ + NADPH => 12-methyl-tridecanoyl-ACP + NADP+  (cytosol)
   Genes: AOQ72_RS10065

68. 12-methyl-tridecanoyl-ACPmalonyl-[acyl-carrier-protein] C-acyltransferase (decarboxylating), EC 2.3.1.41
   12-methyl-tridecanoyl-ACP + H+ + Malonyl-[acyl-carrier protein] => 14-methyl-3-oxo-pentadecanoyl-ACP + acyl carrier protein + CO2  (cytosol)
   Genes: AOQ72_RS29930 and (AOQ72_RS22585 or AOQ72_RS23710 or AOQ72_RS04155)

69. 14-methyl-3-oxo-pentadecanoyl-ACPNADP+ oxidoreductase, EC 1.1.1.100
   14-methyl-3-oxo-pentadecanoyl-ACP + H+ + NADPH <=> 14-methyl-3-hydroxy-pentadecanoyl-ACP + NADP+  (cytosol)
   Genes: AOQ72_RS11425 or AOQ72_RS12295 or AOQ72_RS06990 or AOQ72_RS33265 or AOQ72_RS18285 or AOQ72_RS12265 or AOQ72_RS21630 or AOQ72_RS24360 or AOQ72_RS18645 or AOQ72_RS05235 or AOQ72_RS05965 or AOQ72_RS11395 or AOQ72_RS29545 or AOQ72_RS10760 or AOQ72_RS09525 or AOQ72_RS02750 or AOQ72_RS23700

70. 12-methyl-trans-tridec-2-enoyl-ACPNAD+ oxidoreductase (A-specific), EC 1.3.1.9
   12-methyl-trans-tridec-2-enoyl-ACP + H+ + NADH => 12-methyl-tridecanoyl-ACP + NAD+  (cytosol)
   Genes: AOQ72_RS25615 or AOQ72_RS15235 or AOQ72_RS07960

71. 14mtpentdec2eACP[c][e]:nad[c]P+ oxidoreductase (A-specific), EC 1.3.1.10
   14-methyl-trans-pentadec-2-enoyl-ACP + H+ + NADPH => 14-methyl-pentadecanoyl-ACP + NADP+  (cytosol)
   Genes: AOQ72_RS10065

72. 14-methyl-trans-pentadec-2-enoyl-ACPNAD+ oxidoreductase (A-specific), EC 1.3.1.9
   14-methyl-trans-pentadec-2-enoyl-ACP + H+ + NADH => 14-methyl-pentadecanoyl-ACP + NAD+  (cytosol)
   Genes: AOQ72_RS07960 or AOQ72_RS15235 or AOQ72_RS25615

73. enoyl-[acyl-carrier-protein] reductase (NADH) (n-C16:0), EC 1.3.1.9
   H+ + NADH + trans-Hexadec-2-enoyl-[acyl-carrier protein] => NAD+ + Palmitoyl-ACP (n-C16:0ACP)  (cytosol)
   Genes: AOQ72_RS15235 or AOQ72_RS25615 or AOQ72_RS07960

74. 3-oxoacyl-[acyl-carrier-protein] synthase (n-C18:0), EC 2.3.1.41
   H+ + Malonyl-[acyl-carrier protein] + Palmitoyl-ACP (n-C16:0ACP) => 3-Oxooctadecanoyl-[acyl-carrier protein] + acyl carrier protein + CO2  (cytosol)
   Genes: AOQ72_RS29930 and (AOQ72_RS23710 or AOQ72_RS04155 or AOQ72_RS22585)

75. 3-oxoacyl-[acyl-carrier-protein] reductase (n-C18:0), EC 1.1.1.100
   3-Oxooctadecanoyl-[acyl-carrier protein] + H+ + NADPH <=> (R)-3-Hydroxyoctadecanoyl-[acyl-carrier protein] + NADP+  (cytosol)
   Genes: AOQ72_RS02750 or AOQ72_RS09525 or AOQ72_RS10760 or AOQ72_RS29545 or AOQ72_RS11395 or AOQ72_RS23700 or AOQ72_RS18645 or AOQ72_RS05235 or AOQ72_RS05965 or AOQ72_RS24360 or AOQ72_RS21630 or AOQ72_RS12265 or AOQ72_RS06990 or AOQ72_RS12295 or AOQ72_RS11425 or AOQ72_RS18285 or AOQ72_RS33265

76. 3-hydroxyacyl-[acyl-carrier-protein] dehydratase (n-C18:0), EC 4.2.1.59
   (R)-3-Hydroxyoctadecanoyl-[acyl-carrier protein] => H2O + trans-octadec-2-enoyl-[acyl-carrier protein]  (cytosol)

77. enoyl-[acyl-carrier-protein] reductase (NADH) (n-C18:0), EC 1.3.1.9
   H+ + NADH + trans-octadec-2-enoyl-[acyl-carrier protein] => NAD+ + Octadecanoyl-ACP (n-C18:0ACP)  (cytosol)
   Genes: AOQ72_RS25615 or AOQ72_RS15235 or AOQ72_RS07960

78. enoyl-[acyl-carrier-protein] reductase (NADPH) (n-C18:0), EC 1.3.1.10
   H+ + NADPH + trans-octadec-2-enoyl-[acyl-carrier protein] => NADP+ + Octadecanoyl-ACP (n-C18:0ACP)  (cytosol)
   Genes: AOQ72_RS10065

79. enoyl-[acyl-carrier-protein] reductase (NADPH) (n-C16:0), EC 1.3.1.10
   H+ + NADPH + trans-Hexadec-2-enoyl-[acyl-carrier protein] => NADP+ + Palmitoyl-ACP (n-C16:0ACP)  (cytosol)
   Genes: AOQ72_RS10065

80. 4mtpent2eACP[c][e]:nad[c]P+ oxidoreductase (A-specific), EC 1.3.1.10
   4-methyl-trans-pent-2-enoyl-ACP + H+ + NADPH => 4-methyl-pentanoyl-ACP + NADP+  (cytosol)
   Genes: AOQ72_RS10065

81. 4-methyl-pentanoyl-ACPmalonyl-[acyl-carrier-protein] C-acyltransferase (decarboxylating), EC 2.3.1.41
   4-methyl-pentanoyl-ACP + H+ + Malonyl-[acyl-carrier protein] => 6-methyl-3-oxo-heptanoyl-ACP + acyl carrier protein + CO2  (cytosol)
   Genes: AOQ72_RS29930 and (AOQ72_RS22585 or AOQ72_RS04155 or AOQ72_RS23710)

82. 6-methyl-3-oxo-heptanoyl-ACPNADP+ oxidoreductase, EC 1.1.1.100
   6-methyl-3-oxo-heptanoyl-ACP + H+ + NADPH <=> 6-methyl-3-hydroxy-heptanoyl-ACP + NADP+  (cytosol)
   Genes: AOQ72_RS12295 or AOQ72_RS06990 or AOQ72_RS11425 or AOQ72_RS33265 or AOQ72_RS18285 or AOQ72_RS24360 or AOQ72_RS12265 or AOQ72_RS21630 or AOQ72_RS05235 or AOQ72_RS18645 or AOQ72_RS05965 or AOQ72_RS10760 or AOQ72_RS29545 or AOQ72_RS02750 or AOQ72_RS09525 or AOQ72_RS11395 or AOQ72_RS23700

83. 4-methyl-trans-pent-2-enoyl-ACPNAD+ oxidoreductase (A-specific), EC 1.3.1.9
   4-methyl-trans-pent-2-enoyl-ACP + H+ + NADH => 4-methyl-pentanoyl-ACP + NAD+  (cytosol)
   Genes: AOQ72_RS07960 or AOQ72_RS15235 or AOQ72_RS25615

84. 6mthept2eACP[c][e]:nad[c]P+ oxidoreductase (A-specific), EC 1.3.1.10
   6-methyl-trans-hept-2-enoyl-ACP + H+ + NADPH => 6-methyl-heptanoyl-ACP + NADP+  (cytosol)
   Genes: AOQ72_RS10065

85. 6-methyl-heptanoyl-ACPmalonyl-[acyl-carrier-protein] C-acyltransferase (decarboxylating), EC 2.3.1.41
   6-methyl-heptanoyl-ACP + H+ + Malonyl-[acyl-carrier protein] => 8-methyl-3-oxo-nonanoyl-ACP + acyl carrier protein + CO2  (cytosol)
   Genes: AOQ72_RS29930 and (AOQ72_RS22585 or AOQ72_RS23710 or AOQ72_RS04155)

86. 8-methyl-3-oxo-nonanoyl-ACPNADP+ oxidoreductase, EC 1.1.1.100
   8-methyl-3-oxo-nonanoyl-ACP + H+ + NADPH <=> 8-methyl-3-hydroxy-nonanoyl-ACP + NADP+  (cytosol)
   Genes: AOQ72_RS21630 or AOQ72_RS12265 or AOQ72_RS24360 or AOQ72_RS18285 or AOQ72_RS33265 or AOQ72_RS11425 or AOQ72_RS12295 or AOQ72_RS06990 or AOQ72_RS23700 or AOQ72_RS11395 or AOQ72_RS09525 or AOQ72_RS02750 or AOQ72_RS10760 or AOQ72_RS29545 or AOQ72_RS05965 or AOQ72_RS18645 or AOQ72_RS05235

87. 6-methyl-trans-hept-2-enoyl-ACPNAD+ oxidoreductase (A-specific), EC 1.3.1.9
   6-methyl-trans-hept-2-enoyl-ACP + H+ + NADH => 6-methyl-heptanoyl-ACP + NAD+  (cytosol)
   Genes: AOQ72_RS25615 or AOQ72_RS15235 or AOQ72_RS07960

88. 8mtnon2eACP[c][e]:nad[c]P+ oxidoreductase (A-specific), EC 1.3.1.10
   8-methyl-trans-non-2-enoyl-ACP + H+ + NADPH => 8-methyl-nonanoyl-ACP + NADP+  (cytosol)
   Genes: AOQ72_RS10065